MapMan bin: Lipid metabolism > fatty acid biosynthesis > plastidial fatty acid synthase (ptFAS) system
Species: Allium sativum
Database: MapMan bin assignment (PLAZA 5.0)
Identifier: 5.1.4
Parent bin: Lipid metabolism > fatty acid biosynthesis
Child terms with annotated genes: Lipid metabolism > fatty acid biosynthesis > plastidial fatty acid synthase (ptFAS) system > acyl carrier protein (ptACP) (6); Lipid metabolism > fatty acid biosynthesis > plastidial fatty acid synthase (ptFAS) system > ketoacyl-ACP synthase (ptKAS) activities (6); Lipid metabolism > fatty acid biosynthesis > plastidial fatty acid synthase (ptFAS) system > hydroxyacyl-ACP dehydratase (ptHD) (2); Lipid metabolism > fatty acid biosynthesis > plastidial fatty acid synthase (ptFAS) system > ketoacyl-ACP reductase (KAR) (4); Lipid metabolism > fatty acid biosynthesis > plastidial fatty acid synthase (ptFAS) system > enoyl-ACP reductase (ER) (2); Lipid metabolism > fatty acid biosynthesis > plastidial fatty acid synthase (ptFAS) system > elongation of exogenous fatty acid chains (2); Lipid metabolism > fatty acid biosynthesis > plastidial fatty acid synthase (ptFAS) system > termination of fatty acid chains (5)

Lipid metabolism > fatty acid biosynthesis > plastidial fatty acid synthase (ptFAS) system > acyl carrier protein (ptACP) (6):
Asa7G06155 Asa1G03697 Asa2G03301 Asa1G00307 Asa1G04262 Asa8G04219

Lipid metabolism > fatty acid biosynthesis > plastidial fatty acid synthase (ptFAS) system > ketoacyl-ACP synthase (ptKAS) activities (6):
- Asa6G02321
- Asa1G01543
- Asa3G04140
- Asa4G03810
- Asa4G01682
- Asa7G01436

Lipid metabolism > fatty acid biosynthesis > plastidial fatty acid synthase (ptFAS) system > hydroxyacyl-ACP dehydratase (ptHD) (2):
- Asa4G03021
- Asa6G03428

Lipid metabolism > fatty acid biosynthesis > plastidial fatty acid synthase (ptFAS) system > ketoacyl-ACP reductase (KAR) (4):
- Asa1G00300
- Asa5G02554
- Asa2G02030
- Asa5G02552

Lipid metabolism > fatty acid biosynthesis > plastidial fatty acid synthase (ptFAS) system > enoyl-ACP reductase (ER) (2):
- Asa7G06188
- Asa8G03208

Lipid metabolism > fatty acid biosynthesis > plastidial fatty acid synthase (ptFAS) system > elongation of exogenous fatty acid chains (2):
- Asa5G00812
- Asa7G06638

Lipid metabolism > fatty acid biosynthesis > plastidial fatty acid synthase (ptFAS) system > termination of fatty acid chains (5):
- Asa8G00117
- Asa3G02504
- Asa6G05080
- Asa4G02446
- Asa1G02761
